Organism: Lonicera japonica
Source: MapMan bin assignment (PLAZA 5.0)

Cysteine desulfurase (1):
Lj2C425T5

Scaffold protein (1):
Lj9A447G31

Adrenodoxin (2):
Lj5A31T64, Lj9A536T76

Adrenodoxin oxidoreductase (1):
Lj7C657T3

MapMan bin: Coenzyme metabolism > iron-sulfur cluster assembly machinery > mitochondrial ISC system > assembly phase
Identifier: 7.11.2.1
Parent bin: Coenzyme metabolism > iron-sulfur cluster assembly machinery > mitochondrial ISC system
Child terms with annotated genes: Coenzyme metabolism > iron-sulfur cluster assembly machinery > mitochondrial ISC system > assembly phase > cysteine desulfurase (NFS1) (1); Coenzyme metabolism > iron-sulfur cluster assembly machinery > mitochondrial ISC system > assembly phase > scaffold protein (ISU) (1); Coenzyme metabolism > iron-sulfur cluster assembly machinery > mitochondrial ISC system > assembly phase > adrenodoxin (2); Coenzyme metabolism > iron-sulfur cluster assembly machinery > mitochondrial ISC system > assembly phase > adrenodoxin oxidoreductase (1)
